One subsystem of Gut microbiome atlas model msp_0267, a genome-scale metabolic model of unclassified Bacteroides (metagenomic species pangenome msp_0267): 19 reactions.
The model file names no subsystems; reactions are grouped by the subsystem or pathway that their identifiers have in BiGG, VMH, KEGG or MetaCyc, so a group may be only a fragment of its pathway.

1. beta-D-Glucoside glucohydrolase, EC 3.2.1.21
   H2O + CELB => 2 beta-D-Glucose  (cytosol)

2. 1,4-beta-D-Glucan glucohydrolase, EC 3.2.1.74, 3.2.1.21
   H2O + CELB => 2 D-Glucose  (cytosol)

3. Cellobiose:orthophosphate alpha-D-glucosyltransferase, EC 2.4.1.20
   Phosphate + H+ + CELB <=> D-Glucose + Glucose-1-phosphate  (cytosol)

4. Amylomaltase (maltotriose), EC 2.4.1.25
   Maltose + Amylotriose <=> D-Glucose + Maltotetraose  (cytosol)

5. Amylomaltase (maltotetraose), EC 2.4.1.25
   Maltose + Maltotetraose <=> D-Glucose + Maltopentaose  (cytosol)

6. Amylomaltase (maltopentaose), EC 2.4.1.25
   Maltose + Maltopentaose <=> D-Glucose + Maltohexaose  (cytosol)

7. ATP:alpha-D-glucose-1-phosphate adenyltransferase, EC 2.7.7.27
   ATP + Glucose-1-phosphate <=> PPi + ADPglucose  (cytosol)

8. 1,4-alpha-D-Glucan:orthophosphate alpha-D-glucosyltransferase, EC 2.4.1.1
   Phosphate + H+ + Starch <=> Glucose-1-phosphate + Amylose  (cytosol)

9. UDP-D-glucuronate carboxy-lyase, EC 4.1.1.35
   H+ + UDPglucuronate <=> CO2 + UDP-xylose  (cytosol)

10. UDPglucuronate 4-epimerase, EC 5.1.3.6
   UDPglucuronate <=> UDPgalacturonate  (cytosol)

11. beta-D-Glucose 1-phosphate 1,6-phosphomutase, EC 5.4.2.6
   beta-D-Glucose 1-phosphate <=> beta-D-Glucose 6-phosphate  (cytosol)

12. Sucrose 6-phosphate fructohydrolase, EC 3.2.1.26
   H2O + 6-Phosphosucrose => D-glucose-6-phosphate + D-Fructose  (cytosol)

13. Dextrin 6-alpha-D-glucanohydrolase, EC 3.2.1.33
   H2O + Starch => D-Glucose + Amylose  (cytosol)

14. Cyclomaltodextrin dextrin-hydrolase (decyclizing), EC 3.2.1.54
   H2O + Cyclomaltodextrin => Maltodextrin  (cytosol)

15. D-Glucoside glucohydrolase, EC 3.2.1.21
   H2O + D-Glucoside => D-Glucose + ROH  (cytosol)

16. rxn11965, EC 2.7.1.69
   H+ + TRHL + Protein N-pros-phosphohistidine => Trehalose 6-phosphate + Protein histidine  (cytosol)

17. alpha,alpha-Trehalose-6-phosphate phosphoglucohydrolase, EC 3.2.1.122, 3.2.1.93
   H2O + Trehalose 6-phosphate => D-Glucose + D-glucose-6-phosphate  (cytosol)

18. 1,4-alpha-D-Glucan maltohydrolase, EC 3.2.1.2
   Starch => 4 D-Glucose + Maltose  (cytosol)

19. alpha-D-Glucoside glucohydrolase, EC 3.2.1.20
   H2O + Maltose => 2 D-Glucose  (cytosol)

Subsystem: Starch and sucrose metabolism